MapMan bin: Protein modification > phosphorylation > TKL protein kinase superfamily > protein kinase (LRK10-1-like)
Species: Fragaria vesca
Database: MapMan bin assignment (PLAZA 5.0)
Identifier: 18.4.1.20
Parent bin: Protein modification > phosphorylation > TKL protein kinase superfamily

Genes assigned to this bin (5):
- FvH4_2g12540
- FvH4_4g26840
- FvH4_4g26841
- FvH4_4g35620
- FvH4_5g11760
